One subsystem of 684066.8 (emmamglass/ProbioticsAndWomensHealth), a genome-scale metabolic model of Streptococcus lactarius: 6 reactions and 1 gene.
The model file names no subsystems; reactions are grouped by the subsystem or pathway that their identifiers have in BiGG, VMH, KEGG or MetaCyc, so a group may be only a fragment of its pathway.
Gene identifiers with a prefix, such as scp:HMPREF0833_10430, appear to be sequence matches in KEGG and can belong to other species.

1. 2-(2'-methylthio)ethylmalate hydroxymutase, EC 5.4.4.-
   2-(2'-Methylthio)ethylmalate <=> 3-(2'-Methylthio)ethylmalate  (cytosol)
   Genes: scp:HMPREF0833_10430

2. 2-(3'-methylthio)heptylmalate hydroxymutase, EC 5.4.4.-
   2-(7'-Methylthio)heptylmalate <=> 3-(7'-Methylthio)heptylmalate  (cytosol)
   Genes: scp:HMPREF0833_10430

3. 2-(3'-methylthio)butylmalate hydroxymutase, EC 5.4.4.-
   2-(4'-Methylthio)butylmalate <=> 3-(4'-Methylthio)butylmalate  (cytosol)
   Genes: scp:HMPREF0833_10430

4. 2-(3'-methylthio)pentylmalate hydroxymutase, EC 5.4.4.-
   2-(5'-Methylthio)pentylmalate <=> 3-(5'-Methylthio)pentylmalate  (cytosol)
   Genes: scp:HMPREF0833_10430

5. 2-(3'-methylthio)hexylmalate hydroxymutase, EC 5.4.4.-
   2-(6'-Methylthio)hexylmalate <=> 3-(6'-Methylthio)hexylmalate  (cytosol)
   Genes: scp:HMPREF0833_10430

6. 2-(3'-methylthio)propylmalate hydroxymutase, EC 5.4.4.-
   2-(3'-Methylthio)propylmalate <=> 3-(3'-Methylthio)propylmalate  (cytosol)
   Genes: scp:HMPREF0833_10430

Subsystem: Glucosinolate biosynthesis